Organism: Homo sapiens

Components:
1. DOC2B (Double C2-like domain-containing protein beta, UniProt Q14184)
2. RPH3A (Rabphilin-3A, UniProt Q9Y2J0)

hu.MAP: huMAP3_04829.1
Evidence: machine learning method evidence used in automatic assertion (ECO:0008004)

Complex: Predicted complex DOC2B-RPH3A
Complex Portal accession: CPX-21648